One subsystem of AGORA2 Cellulomonas massiliensis MGYG HGUT 01416, a genome-scale metabolic model of Cellulomonas massiliensis MGYG HGUT 01416, version 2.01: 18 reactions and 8 genes.

reaction | equation | compartment | EC | gene rule | PMID
1-deoxy-D-xylulose 5-phosphate synthase | Glyceraldehyde 3-phosphate + proton + Pyruvate -> Carbon dioxide + 1-deoxy-D-xylulose 5-phosphate | cytosol | 4.1.3.37 | Cellulomonas_massiliensis_MGYG_HGUT_01416__.RAST.CDS.2277 | -
1-deoxy-D-xylulose reductoisomerase, reversible | 1-deoxy-D-xylulose 5-phosphate + proton + Nicotinamide adenine dinucleotide phosphate - reduced <-> 2-C-methyl-D-erythritol 4-phosphate + Nicotinamide adenine dinucleotide phosphate | cytosol | 1.1.1.267 | Cellulomonas_massiliensis_MGYG_HGUT_01416__.RAST.CDS.2820 | -
2-C-methyl-D-erythritol 4-phosphate cytidylyltransferase | 2-C-methyl-D-erythritol 4-phosphate + CTP + proton -> 4-(cytidine 5-diphospho)-2-C-methyl-D-erythritol + Diphosphate | cytosol | 2.7.7.60 | Cellulomonas_massiliensis_MGYG_HGUT_01416__.RAST.CDS.1218 | -
4-(cytidine 5-diphospho)-2-C-methyl-D-erythritol kinase | 4-(cytidine 5-diphospho)-2-C-methyl-D-erythritol + ATP -> 2-phospho-4-(cytidine 5-diphospho)-2-C-methyl-D-erythritol + ADP + proton | cytosol | 2.7.1.148 | Cellulomonas_massiliensis_MGYG_HGUT_01416__.RAST.CDS.236 | -
2-C-methyl-D-erythritol 2,4-cyclodiphosphate synthase | 2-phospho-4-(cytidine 5-diphospho)-2-C-methyl-D-erythritol -> 2-C-methyl-D-erythritol 2,4-cyclodiphosphate + CMP | cytosol | 4.6.1.12 | - | -
2C-methyl-D-erythritol 2,4 cyclodiphosphate dehydratase | 2-C-methyl-D-erythritol 2,4-cyclodiphosphate + Nicotinamide adenine dinucleotide - reduced -> 1-hydroxy-2-methyl-2-(E)-butenyl 4-diphosphate + Water + Nicotinamide adenine dinucleotide | cytosol | 1.17.7.1 | Cellulomonas_massiliensis_MGYG_HGUT_01416__.RAST.CDS.2817 | -
1-hydroxy-2-methyl-2-(E)-butenyl 4-diphosphate reductase (dmpp) | 1-hydroxy-2-methyl-2-(E)-butenyl 4-diphosphate + proton + Nicotinamide adenine dinucleotide - reduced -> Dimethylallyl diphosphate + Water + Nicotinamide adenine dinucleotide | cytosol | 1.17.1.2 | Cellulomonas_massiliensis_MGYG_HGUT_01416__.RAST.CDS.144 | -
4-hydroxy-3-methylbut-2-enyl diphosphate reductase (NADP), reversible | 1-hydroxy-2-methyl-2-(E)-butenyl 4-diphosphate + proton + Nicotinamide adenine dinucleotide phosphate - reduced <-> Dimethylallyl diphosphate + Water + Nicotinamide adenine dinucleotide phosphate | cytosol | 1.17.1.2 | Cellulomonas_massiliensis_MGYG_HGUT_01416__.RAST.CDS.144 | -
1-hydroxy-2-methyl-2-(E)-butenyl 4-diphosphate reductase (ipdp) | 1-hydroxy-2-methyl-2-(E)-butenyl 4-diphosphate + proton + Nicotinamide adenine dinucleotide - reduced -> Water + Isopentenyl diphosphate + Nicotinamide adenine dinucleotide | cytosol | 1.17.1.2 | Cellulomonas_massiliensis_MGYG_HGUT_01416__.RAST.CDS.144 | -
geranylgeranyltranstransferase | 2-trans,6-trans,10-trans-geranylgeranyl diphosphate(3-) + Isopentenyl diphosphate -> all-trans-Pentaprenyl diphosphate + Diphosphate | cytosol | 2.5.1.81 | Cellulomonas_massiliensis_MGYG_HGUT_01416__.RAST.CDS.171 | -
trans-pentaprenyltranstransferase | Isopentenyl diphosphate + all-trans-Pentaprenyl diphosphate -> all-trans-Hexaprenyl diphosphate + Diphosphate | cytosol | 2.5.1.90 | Cellulomonas_massiliensis_MGYG_HGUT_01416__.RAST.CDS.171 | -
trans-hexaprenyltranstransferase | all-trans-Hexaprenyl diphosphate + Isopentenyl diphosphate -> all-trans-Heptaprenyl diphosphate + Diphosphate | cytosol | 2.5.1.30 | Cellulomonas_massiliensis_MGYG_HGUT_01416__.RAST.CDS.171 | -
all-trans-Heptaprenyltransferase | all-trans-Heptaprenyl diphosphate + Isopentenyl diphosphate -> all-trans-Octaprenyl diphosphate + Diphosphate | cytosol | 2.5.1.90 | Cellulomonas_massiliensis_MGYG_HGUT_01416__.RAST.CDS.171 | -
All-trans-Octaprenyltransferase | Isopentenyl diphosphate + all-trans-Octaprenyl diphosphate -> all-trans-Nonaprenyl diphosphate; solanesyl diphosphate + Diphosphate | cytosol | - | Cellulomonas_massiliensis_MGYG_HGUT_01416__.RAST.CDS.171 | -
isopentenyl-diphosphateNAD(P)+ oxidoreductase | 1-hydroxy-2-methyl-2-(E)-butenyl 4-diphosphate + proton + Nicotinamide adenine dinucleotide phosphate - reduced -> Water + Isopentenyl diphosphate + Nicotinamide adenine dinucleotide phosphate | cytosol | 1.17.1.2 | Cellulomonas_massiliensis_MGYG_HGUT_01416__.RAST.CDS.144 | -
geranylgeranyltransferase | 2 2-trans,6-trans,10-trans-geranylgeranyl diphosphate(3-) <-> Prephytoene diphosphate + Diphosphate | cytosol | 2.5.1.32 | Cellulomonas_massiliensis_MGYG_HGUT_01416__.RAST.CDS.319 | -
geranylgeranyltransferase | Prephytoene diphosphate <-> Phytoene + Diphosphate | cytosol | 2.5.1.32 | Cellulomonas_massiliensis_MGYG_HGUT_01416__.RAST.CDS.319 | -
geranylgeranyltransferase | Prephytoene diphosphate <-> 15-cis-Phytoene + Diphosphate | cytosol | 2.5.1.32 | Cellulomonas_massiliensis_MGYG_HGUT_01416__.RAST.CDS.319 | -

Genes: Cellulomonas_massiliensis_MGYG_HGUT_01416__.RAST.CDS.236, Cellulomonas_massiliensis_MGYG_HGUT_01416__.RAST.CDS.144, Cellulomonas_massiliensis_MGYG_HGUT_01416__.RAST.CDS.2820, Cellulomonas_massiliensis_MGYG_HGUT_01416__.RAST.CDS.2277, Cellulomonas_massiliensis_MGYG_HGUT_01416__.RAST.CDS.319, Cellulomonas_massiliensis_MGYG_HGUT_01416__.RAST.CDS.171, Cellulomonas_massiliensis_MGYG_HGUT_01416__.RAST.CDS.2817, Cellulomonas_massiliensis_MGYG_HGUT_01416__.RAST.CDS.1218

Subsystem: Terpenoid backbone biosynthesis